CDP-diacylglycerol biosynthesis in Chelatococcus composti

Class: Phospholipid metabolism. Proteins placed by automatic annotation (unreviewed entries).

Sub-pathway: CDP-diacylglycerol from sn-glycerol 3-phosphate
Step 3 of 3: phosphatidate cytidylyltransferase (EC 2.7.7.41). Genes: HNQ73_000607 (A0A841KCK4)
  a 1,2-diacyl-sn-glycero-3-phosphate + CTP + H(+) = a CDP-1,2-diacyl-sn-glycerol + diphosphate [RHEA:16229]
